Organism: Bipolaris sorokiniana ND90Pr. Proteins placed by automatic annotation (unreviewed entries).

Sub-pathway: CDP-diacylglycerol from sn-glycerol 3-phosphate
Step 3 of 3: phosphatidate cytidylyltransferase (EC 2.7.7.41). Genes: COCSADRAFT_342754 (M2SJD7)
  a 1,2-diacyl-sn-glycero-3-phosphate + CTP + H(+) = a CDP-1,2-diacyl-sn-glycerol + diphosphate [RHEA:16229]

Not placed at a step:
Other members. Genes: COCSADRAFT_32925 (M2TGV8)

Pathway: CDP-diacylglycerol biosynthesis (phospholipid metabolism) in Bipolaris sorokiniana ND90Pr.
